IMP biosynthesis via de novo pathway in Vibrio ezurae NBRC 102218

Class: Purine metabolism. Proteins placed by automatic annotation (unreviewed entries).

Sub-pathway: IMP from 5-formamido-1-(5-phospho-D-ribosyl)imidazole-4-carboxamide
Step 1 of 1: IMP cyclohydrolase (EC 3.5.4.10); phosphoribosylaminoimidazolecarboxamide formyltransferase (EC 2.1.2.3). Genes: purH (VEZ01S_45_00700, U3CIE4)
  IMP + H2O = 5-formamido-1-(5-phospho-D-ribosyl)imidazole-4-carboxamide [RHEA:18445]
  (6R)-10-formyltetrahydrofolate + 5-amino-1-(5-phospho-beta-D-ribosyl)imidazole-4-carboxamide = 5-formamido-1-(5-phospho-D-ribosyl)imidazole-4-carboxamide + (6S)-5,6,7,8-tetrahydrofolate [RHEA:22192]

Sub-pathway: N(1)-(5-phospho-D-ribosyl)glycinamide from 5-phospho-alpha-D-ribose 1-diphosphate
Step 1 of 2: amidophosphoribosyltransferase (EC 2.4.2.14). Genes: purF (VEZ01S_07_01110, U3CC98)
  5-phospho-beta-D-ribosylamine + L-glutamate + diphosphate = 5-phospho-alpha-D-ribose 1-diphosphate + L-glutamine + H2O [RHEA:14905]
Step 2 of 2: phosphoribosylamine--glycine ligase (EC 6.3.4.13). Genes: purD (VEZ01S_45_00710, U3B4R9)
  5-phospho-beta-D-ribosylamine + glycine + ATP = N(1)-(5-phospho-beta-D-ribosyl)glycinamide + ADP + phosphate + H(+) [RHEA:17453]

Sub-pathway: N(2)-formyl-N(1)-(5-phospho-D-ribosyl)glycinamide from N(1)-(5-phospho-D-ribosyl)glycinamide (10-formyl THF route)
Step 1 of 1: phosphoribosylglycinamide formyltransferase 1 (EC 2.1.2.2). Genes: purN (VEZ01S_01_00900, U3AEI1)
  N(1)-(5-phospho-beta-D-ribosyl)glycinamide + (6R)-10-formyltetrahydrofolate = N(2)-formyl-N(1)-(5-phospho-beta-D-ribosyl)glycinamide + (6S)-5,6,7,8-tetrahydrofolate + H(+) [RHEA:15053]

Sub-pathway: N(2)-formyl-N(1)-(5-phospho-D-ribosyl)glycinamide from N(1)-(5-phospho-D-ribosyl)glycinamide (formate route)
Step 1 of 1: phosphoribosylglycinamide formyltransferase 2 (EC 6.3.1.21). Genes: purT (VEZ01S_16_00500, U3AHU7)
  N(1)-(5-phospho-beta-D-ribosyl)glycinamide + formate + ATP = N(2)-formyl-N(1)-(5-phospho-beta-D-ribosyl)glycinamide + ADP + phosphate + H(+) [RHEA:24829]

Sub-pathway: 5-amino-1-(5-phospho-D-ribosyl)imidazole from N(2)-formyl-N(1)-(5-phospho-D-ribosyl)glycinamide
Step 1 of 2: phosphoribosylformylglycinamidine synthase (EC 6.3.5.3). Genes: purL (VEZ01S_01_01640, U3AXB7)
  N(2)-formyl-N(1)-(5-phospho-beta-D-ribosyl)glycinamide + L-glutamine + ATP + H2O = 2-formamido-N(1)-(5-O-phospho-beta-D-ribosyl)acetamidine + L-glutamate + ADP + phosphate + H(+) [RHEA:17129]
Step 2 of 2: phosphoribosylformylglycinamidine cyclo-ligase (EC 6.3.3.1). Genes: purM (VEZ01S_01_00890, U3AX62)
  2-formamido-N(1)-(5-O-phospho-beta-D-ribosyl)acetamidine + ATP = 5-amino-1-(5-phospho-beta-D-ribosyl)imidazole + ADP + phosphate + H(+) [RHEA:23032]

Sub-pathway: 5-amino-1-(5-phospho-D-ribosyl)imidazole-4-carboxylate from 5-amino-1-(5-phospho-D-ribosyl)imidazole (N5-CAIR route)
Step 1 of 2: 5-(carboxyamino)imidazole ribonucleotide synthase (EC 6.3.4.18). Genes: purK (VEZ01S_51_00240, U3AMI0)
  5-amino-1-(5-phospho-beta-D-ribosyl)imidazole + hydrogencarbonate + ATP = 5-carboxyamino-1-(5-phospho-D-ribosyl)imidazole + ADP + phosphate + 2 H(+) [RHEA:19317]
Step 2 of 2: 5-(carboxyamino)imidazole ribonucleotide mutase (EC 5.4.99.18). Genes: purE (VEZ01S_51_00250, U3B6T0)
  5-carboxyamino-1-(5-phospho-D-ribosyl)imidazole + H(+) = 5-amino-1-(5-phospho-D-ribosyl)imidazole-4-carboxylate [RHEA:13193]

Sub-pathway: 5-amino-1-(5-phospho-D-ribosyl)imidazole-4-carboxamide from 5-amino-1-(5-phospho-D-ribosyl)imidazole-4-carboxylate
Step 1 of 2: phosphoribosylaminoimidazolesuccinocarboxamide synthase (EC 6.3.2.6). Genes: purC (VEZ01S_16_00070, U3CMX6)
  5-amino-1-(5-phospho-D-ribosyl)imidazole-4-carboxylate + L-aspartate + ATP = (2S)-2-[5-amino-1-(5-phospho-beta-D-ribosyl)imidazole-4-carboxamido]succinate + ADP + phosphate + 2 H(+) [RHEA:22628]
Step 2 of 2: adenylosuccinate lyase (EC 4.3.2.2). Genes: purB (VEZ01S_09_00830, U3CDI4)
  (2S)-2-[5-amino-1-(5-phospho-beta-D-ribosyl)imidazole-4-carboxamido]succinate = 5-amino-1-(5-phospho-beta-D-ribosyl)imidazole-4-carboxamide + fumarate [RHEA:23920]
  N(6)-(1,2-dicarboxyethyl)-AMP = fumarate + AMP [RHEA:16853]

Sub-pathway: formate from 10-formyl-5,6,7,8-tetrahydrofolate
Step 1 of 1: formyltetrahydrofolate deformylase (EC 3.5.1.10). Genes: purU (VEZ01S_55_00300, U3CUA2)
  (6R)-10-formyltetrahydrofolate + H2O = (6S)-5,6,7,8-tetrahydrofolate + formate + H(+) [RHEA:19833]
